# RNA processing > RNA 3'-end processing > mRNA polyadenylation > Cleavage and Polyadenylation Specificity Factor (CPSF) complex > component CPSF160/Yhh1

Organism: Coffea canephora
Source: MapMan bin assignment (PLAZA 5.0)

Genes assigned to this bin (1):
- Cc02_g03860

Identifier: 16.3.1.2.1
Parent bin: RNA processing > RNA 3'-end processing > mRNA polyadenylation > Cleavage and Polyadenylation Specificity Factor (CPSF) complex
